Tryptophan metabolism - Talaromyces rugulosus
KEGG pathway trg00380
Organism: Talaromyces rugulosus (Eukaryotes > Fungi > Ascomycetes > Eurotiomycetes)
Genes are placed on KEGG's reference pathway by orthology. The organism may not use every step.
Class: Metabolism > Amino acid metabolism

[Tryptophan metabolism, tryptophan => kynurenine => 2-aminomuconate (module M00038, partly present)]
1. L-Tryptophan => L-Formylkynurenine. L-Tryptophan + Oxygen <=> L-Formylkynurenine (R00678, EC 1.13.11.52). Catalysed by indoleamine 2,3-dioxygenase: TRUGW13939_02130, TRUGW13939_04063, TRUGW13939_11421.
2. L-Formylkynurenine => L-Kynurenine. Reaction R01959. No gene is listed for this step.
3. L-Kynurenine => 3-Hydroxy-L-kynurenine. L-Kynurenine + Oxygen + NADPH + H+ <=> 3-Hydroxy-L-kynurenine + NADP+ + H2O (R01960, EC 1.14.13.9). Catalysed by kynurenine 3-monooxygenase: TRUGW13939_00810, TRUGW13939_06229.
4. 3-Hydroxy-L-kynurenine => 3-Hydroxyanthranilate. 3-Hydroxy-L-kynurenine + H2O <=> 3-Hydroxyanthranilate + L-Alanine (R02668, EC 3.7.1.3). Catalysed by kynureninase: TRUGW13939_07834, TRUGW13939_11420.
5. 3-Hydroxyanthranilate => 2-Amino-3-carboxymuconate semialdehyde. 3-Hydroxyanthranilate + Oxygen <=> 2-Amino-3-carboxymuconate semialdehyde (R02665, EC 1.13.11.6). Catalysed by 3-hydroxyanthranilate 3,4-dioxygenase: TRUGW13939_01171.
6. 2-Amino-3-carboxymuconate semialdehyde => 2-Aminomuconate semialdehyde. Reaction R04323. No gene is listed for this step.
7. 2-Aminomuconate semialdehyde => 2-Aminomuconate. Reaction R03889. No gene is listed for this step.

[Further reactions]
  5-Hydroxy-L-tryptophan => Serotonin. 5-Hydroxy-L-tryptophan <=> Serotonin + CO2 (R02701, EC 4.1.1.28). Catalysed by aromatic-L-amino-acid/L-tryptophan decarboxylase: TRUGW13939_07322.
  L-Tryptophan => Tryptamine. L-Tryptophan <=> Tryptamine + CO2 (R00685, EC 4.1.1.105, 4.1.1.28). Catalysed by aromatic-L-amino-acid/L-tryptophan decarboxylase: TRUGW13939_07322.
  3-Hydroxyanthranilate => Cinnavalininate. 2 3-Hydroxyanthranilate + 4 Oxygen <=> Cinnavalininate + 2 Superoxide + 2 Hydrogen peroxide + 2 H+ (R02670, EC 1.11.1.21, 1.11.1.6). Catalysed by catalase: TRUGW13939_04252, TRUGW13939_04697, TRUGW13939_05273, TRUGW13939_06923; catalase-peroxidase: TRUGW13939_07491.
  Indole-3-acetaldehyde => Indole-3-acetate. Indole-3-acetaldehyde + NAD+ + H2O <=> Indole-3-acetate + NADH + H+ (R02678, EC 1.2.1.3). Catalysed by aldehyde dehydrogenase (NAD+): TRUGW13939_08615, TRUGW13939_00190, TRUGW13939_08802, TRUGW13939_09007, TRUGW13939_09390, TRUGW13939_09906, TRUGW13939_10261, TRUGW13939_02044, TRUGW13939_02051, TRUGW13939_11946, TRUGW13939_04436, TRUGW13939_04594.
  (Indol-3-yl)acetamide => Indole-3-acetate. (Indol-3-yl)acetamide + H2O <=> Indole-3-acetate + Ammonia (R03096, EC 3.5.1.4). Catalysed by amidase: TRUGW13939_08211, TRUGW13939_09139, TRUGW13939_10899, TRUGW13939_03261, TRUGW13939_04290, TRUGW13939_06931.
  3-Indoleacetonitrile => Indole-3-acetate. 3-Indoleacetonitrile + 2 H2O <=> Indole-3-acetate + Ammonia (R03093, EC 3.5.5.1). Catalysed by nitrilase: TRUGW13939_08592, TRUGW13939_02670, TRUGW13939_06602.
  L-Formylkynurenine => Formylanthranilate. L-Formylkynurenine + H2O <=> Formylanthranilate + L-Alanine (R03936, EC 3.7.1.3). Catalysed by kynureninase: TRUGW13939_07834, TRUGW13939_11420.
  L-Kynurenine => Anthranilate. L-Kynurenine + H2O <=> Anthranilate + L-Alanine (R00987, EC 3.7.1.3). Catalysed by kynureninase: TRUGW13939_07834, TRUGW13939_11420.
  L-Kynurenine => 4-(2-Aminophenyl)-2,4-dioxobutanoate. L-Kynurenine + 2-Oxoglutarate <=> 4-(2-Aminophenyl)-2,4-dioxobutanoate + L-Glutamate (R01956, EC 2.6.1.7). Catalysed by kynurenine aminotransferase: TRUGW13939_02793.
  3-Hydroxy-L-kynurenine => 4-(2-Amino-3-hydroxyphenyl)-2,4-dioxobutanoate. 3-Hydroxy-L-kynurenine + 2-Oxoglutarate <=> 4-(2-Amino-3-hydroxyphenyl)-2,4-dioxobutanoate + L-Glutamate (R04171, EC 2.6.1.7). Catalysed by kynurenine aminotransferase: TRUGW13939_02793.
  3-Hydroxykynurenamine => 4,8-Dihydroxyquinoline. 3-Hydroxykynurenamine + Oxygen <=> 4,8-Dihydroxyquinoline + Ammonia + Hydrogen peroxide (R04907, EC 1.4.3.4). Catalysed by monoamine oxidase: TRUGW13939_10937, TRUGW13939_03565.
  2-Oxoadipate => Glutaryl-CoA. 2-Oxoadipate + CoA + NAD+ <=> Glutaryl-CoA + CO2 + NADH + H+ (R01933, EC 1.2.1.-). Catalysed by dihydrolipoyl dehydrogenase: TRUGW13939_01820; 2-oxoglutarate dehydrogenase E2 component (dihydrolipoamide succinyltransferase): TRUGW13939_11575.
  Glutaryl-CoA => Crotonoyl-CoA. Glutaryl-CoA + Electron-transferring flavoprotein <=> Crotonoyl-CoA + Reduced electron-transferring flavoprotein + CO2 (R02488, EC 1.3.8.6). Catalysed by glutaryl-CoA dehydrogenase: TRUGW13939_11237.
  Crotonoyl-CoA => (S)-3-Hydroxybutanoyl-CoA. (S)-3-Hydroxybutanoyl-CoA <=> Crotonoyl-CoA + H2O (R03026, EC 4.2.1.17). Catalysed by enoyl-CoA hydratase: TRUGW13939_07816.
  Acetoacetyl-CoA => Acetyl-CoA. 2 Acetyl-CoA <=> CoA + Acetoacetyl-CoA (R00238, EC 2.3.1.9). Catalysed by acetyl-CoA C-acetyltransferase: TRUGW13939_01076, TRUGW13939_11698, TRUGW13939_07066.
  5-Hydroxy-L-tryptophan => 5-Hydroxy-N-formylkynurenine. 5-Hydroxy-L-tryptophan + Oxygen <=> 5-Hydroxy-N-formylkynurenine (R02702, EC 1.13.11.52). Catalysed by indoleamine 2,3-dioxygenase: TRUGW13939_02130, TRUGW13939_04063, TRUGW13939_11421.
  5-Hydroxykynurenine => 5-Hydroxykynurenamine. 5-Hydroxykynurenamine + CO2 <=> 5-Hydroxykynurenine (R04909, EC 4.1.1.28). Catalysed by aromatic-L-amino-acid/L-tryptophan decarboxylase: TRUGW13939_07322.
  5-Hydroxykynurenamine => 4,6-Dihydroxyquinoline. 5-Hydroxykynurenamine + H2O + Oxygen <=> 4,6-Dihydroxyquinoline + Ammonia + Hydrogen peroxide + H2O (R04908, EC 1.4.3.4). Catalysed by monoamine oxidase: TRUGW13939_10937, TRUGW13939_03565.
  Serotonin => 5-Hydroxyindoleacetaldehyde. Serotonin + H2O + Oxygen <=> 5-Hydroxyindoleacetaldehyde + Ammonia + Hydrogen peroxide (R02908, EC 1.4.3.4). Catalysed by monoamine oxidase: TRUGW13939_10937, TRUGW13939_03565.
  5-Hydroxyindoleacetaldehyde => 5-Hydroxyindoleacetate. 5-Hydroxyindoleacetaldehyde + NAD+ + H2O <=> 5-Hydroxyindoleacetate + H+ + NADH (R04903, EC 1.2.1.3). Catalysed by aldehyde dehydrogenase (NAD+): TRUGW13939_08615, TRUGW13939_00190, TRUGW13939_08802, TRUGW13939_09007, TRUGW13939_09390, TRUGW13939_09906, TRUGW13939_10261, TRUGW13939_02044, TRUGW13939_02051, TRUGW13939_11946, TRUGW13939_04436, TRUGW13939_04594.
  Serotonin => Formyl-5-hydroxykynurenamine. Serotonin + Oxygen <=> Formyl-5-hydroxykynurenamine (R02909, EC 1.13.11.52). Catalysed by indoleamine 2,3-dioxygenase: TRUGW13939_02130, TRUGW13939_04063, TRUGW13939_11421.
  Melatonin => Formyl-N-acetyl-5-methoxykynurenamine. Melatonin + Oxygen <=> Formyl-N-acetyl-5-methoxykynurenamine (R03628, EC 1.13.11.52). Catalysed by indoleamine 2,3-dioxygenase: TRUGW13939_02130, TRUGW13939_04063, TRUGW13939_11421.
  Melatonin => 6-Hydroxymelatonin. Melatonin + [Reduced NADPH---hemoprotein reductase] + Oxygen <=> 6-Hydroxymelatonin + [Oxidized NADPH---hemoprotein reductase] + H2O (R03629, EC 1.14.14.1). Catalysed by cytochrome P450 / NADPH-cytochrome P450 reductase: TRUGW13939_01794, TRUGW13939_04537, TRUGW13939_07465.
  Tryptamine => Indole-3-acetaldehyde. Tryptamine + H2O + Oxygen <=> Indole-3-acetaldehyde + Ammonia + Hydrogen peroxide (R02173, EC 1.4.3.4). Catalysed by monoamine oxidase: TRUGW13939_10937, TRUGW13939_03565.

[Other genes on the map]
  TRUGW13939_11796: uncharacterized protein [K00838; EC 2.6.1.57, 2.6.1.39, 2.6.1.27, 2.6.1.5]
  TRUGW13939_05336: uncharacterized protein [K00838; EC 2.6.1.57, 2.6.1.39, 2.6.1.27, 2.6.1.5]
